Organism: Catellatospora methionotrophica. Proteins placed by automatic annotation (unreviewed entries).

Sub-pathway: 5-aminolevulinate from L-glutamyl-tRNA(Glu)
Step 1 of 2: glutamyl-tRNA reductase (EC 1.2.1.70). Genes: hemA (Cme02nite_60880, A0A8J3PJT3)
  (S)-4-amino-5-oxopentanoate + tRNA(Glu) + NADP(+) = L-glutamyl-tRNA(Glu) + NADPH + H(+) [RHEA:12344]
Step 2 of 2: glutamate-1-semialdehyde 2,1-aminomutase (EC 5.4.3.8). Genes: hemL (Cme02nite_22750, A0A8J3L415)
  (S)-4-amino-5-oxopentanoate = 5-aminolevulinate [RHEA:14265]

Sub-pathway: coproporphyrinogen-III from 5-aminolevulinate
Step 1 of 4: porphobilinogen synthase (EC 4.2.1.24). Genes: hemB (Cme02nite_60910, A0A8J3LFF1)
  2 5-aminolevulinate = porphobilinogen + 2 H2O + H(+) [RHEA:24064]
Step 4 of 4: uroporphyrinogen decarboxylase (EC 4.1.1.37). Genes: hemE (Cme02nite_44590, A0A8J3PGB6)
  uroporphyrinogen III + 4 H(+) = coproporphyrinogen III + 4 CO2 [RHEA:19865]

Pathway: protoporphyrin-IX biosynthesis (porphyrin-containing compound metabolism) in Catellatospora methionotrophica.
